Proteasomal Pup-dependent pathway in Mycolicibacterium brisbanense

Class: Protein degradation. Proteins placed by automatic annotation (unreviewed entries).

Other members. Genes: pafA (RMCB_4377, A0A100W2A1), RMCB_4368 (A0A117I6L1), prcB (RMCB_4370, A0A117I6M5), prcA (RMCB_4371, A0A117I6N9), pup (RMCB_4369, A0A124E0E5)
